Biosynthesis of DPAn-3-derived 13-series resolvins

Organism: Canis familiaris
Source: Reactome R-CFA-9026403; GO: long-chain fatty acid biosynthetic process (GO:0042759)

Inferred computationally, by protein orthology, from the curated human pathway; names of forms and residue numbers follow that pathway's proteins.

Evidence (PubMed): 28408222, 26236990, 21839682, 27704804

Part of: Biosynthesis of DPAn-3 SPMs

Steps:

1. ALOX5 oxidises 13(R)-HDPAn-3 to RvT1-4
13(R)-HDPAn-3 + O2 => RvT1-4
Takes place in: cytosol
Enzyme or catalyst: ALOX5(1-674), oxidoreductase activity, acting on single donors with incorporation of molecular oxygen (EC 1.13)
Where:
  13(R)-HDPAn-3 = (7Z,10Z,13R,14E,16Z,19Z)-13-hydroxydocosapentaenoate
  RvT1-4 = any of RvT1, RvT2, RvT3, RvT4
  RvT1 = resolvin T1(1-)
  RvT2 = resolvin T2(1-)
  RvT3 = resolvin T3(1-)
  RvT4 = resolvin T4(1-)
Evidence (PubMed): 26236990, 28465323, 27704804

Members (1): ALOX5